Clusters of the STRING functional association network
Organism: Oryza punctata

Exocyst: A0A0E0JI84, A0A0E0JJ71, A0A0E0JP23, A0A0E0JQI2, A0A0E0JQI3, A0A0E0JSF1, A0A0E0JSF6, A0A0E0JSX8, A0A0E0JVJ4, A0A0E0K049, A0A0E0K3T0, A0A0E0K599, A0A0E0K959, A0A0E0KFH5, A0A0E0KGH1, A0A0E0KKD8, A0A0E0KPP7, A0A0E0KQJ5, A0A0E0KX24, A0A0E0KX25, A0A0E0L1J7, A0A0E0L1J8, A0A0E0L1Q7, A0A0E0L3Q4, A0A0E0L8N2, A0A0E0LF50, A0A0E0LI88, A0A0E0LIG6, A0A0E0LMB8, A0A0E0LTL8, A0A0E0LVJ8, A0A0E0LX83, A0A0E0LY40, A0A0E0M1P5, A0A0E0MBE9, A0A0E0MCP3, A0A0E0MCU8, A0A0E0ME67, A0A0E0ME69, A0A0E0MEN6, A0A0E0MHQ9, A0A0E0MIK1, A0A0E0MJW1, A0A0E0MK22, A0A0E0MKK0, A0A0E0MKY9
Exocyst: A0A0E0JI84, A0A0E0JP23, A0A0E0JQI2, A0A0E0JQI3, A0A0E0JSF1, A0A0E0JSX8, A0A0E0JVJ4, A0A0E0K049, A0A0E0K599, A0A0E0K959, A0A0E0KFH5, A0A0E0KGH1, A0A0E0KKD8, A0A0E0KPP7, A0A0E0KQJ5, A0A0E0KX24, A0A0E0KX25, A0A0E0L1J7, A0A0E0L1J8, A0A0E0L3Q4, A0A0E0L8N2, A0A0E0LF50, A0A0E0LI88, A0A0E0LIG6, A0A0E0LMB8, A0A0E0LTL8, A0A0E0LVJ8, A0A0E0LX83, A0A0E0LY40, A0A0E0M1P5, A0A0E0MBE9, A0A0E0MCP3, A0A0E0MCU8, A0A0E0ME67, A0A0E0ME69, A0A0E0MEN6, A0A0E0MHQ9, A0A0E0MJW1, A0A0E0MK22, A0A0E0MKK0, A0A0E0MKY9
Exocyst: A0A0E0JI84, A0A0E0JP23, A0A0E0JQI2, A0A0E0JQI3, A0A0E0JSX8, A0A0E0JVJ4, A0A0E0K049, A0A0E0K599, A0A0E0K959, A0A0E0KFH5, A0A0E0KGH1, A0A0E0KKD8, A0A0E0KPP7, A0A0E0KQJ5, A0A0E0KX24, A0A0E0KX25, A0A0E0L1J7, A0A0E0L1J8, A0A0E0L3Q4, A0A0E0L8N2, A0A0E0LF50, A0A0E0LI88, A0A0E0LIG6, A0A0E0LMB8, A0A0E0LTL8, A0A0E0LVJ8, A0A0E0LX83, A0A0E0LY40, A0A0E0M1P5, A0A0E0MCP3, A0A0E0MCU8, A0A0E0MEN6, A0A0E0MJW1, A0A0E0MK22, A0A0E0MKK0, A0A0E0MKY9
Exocyst: A0A0E0JI84, A0A0E0JP23, A0A0E0JQI2, A0A0E0JQI3, A0A0E0JVJ4, A0A0E0K049, A0A0E0K599, A0A0E0K959, A0A0E0KGH1, A0A0E0KKD8, A0A0E0KPP7, A0A0E0KQJ5, A0A0E0KX24, A0A0E0KX25, A0A0E0L1J7, A0A0E0L3Q4, A0A0E0LF50, A0A0E0LI88, A0A0E0LMB8, A0A0E0LTL8, A0A0E0LVJ8, A0A0E0LX83, A0A0E0LY40, A0A0E0M1P5, A0A0E0MCP3, A0A0E0MCU8, A0A0E0MEN6, A0A0E0MJW1, A0A0E0MK22, A0A0E0MKK0, A0A0E0MKY9
Exocyst: A0A0E0JI84, A0A0E0JP23, A0A0E0JQI2, A0A0E0JQI3, A0A0E0JVJ4, A0A0E0K599, A0A0E0K959, A0A0E0KGH1, A0A0E0KKD8, A0A0E0KPP7, A0A0E0KQJ5, A0A0E0KX24, A0A0E0KX25, A0A0E0L3Q4, A0A0E0LI88, A0A0E0LMB8, A0A0E0LTL8, A0A0E0LX83, A0A0E0LY40, A0A0E0MCP3, A0A0E0MCU8, A0A0E0MEN6, A0A0E0MJW1, A0A0E0MK22, A0A0E0MKK0, A0A0E0MKY9
Exocyst: A0A0E0JI84, A0A0E0JP23, A0A0E0JQI2, A0A0E0JQI3, A0A0E0K599, A0A0E0K959, A0A0E0KGH1, A0A0E0KKD8, A0A0E0KQJ5, A0A0E0KX24, A0A0E0KX25, A0A0E0L3Q4, A0A0E0LI88, A0A0E0LMB8, A0A0E0LTL8, A0A0E0LY40, A0A0E0MCU8, A0A0E0MEN6, A0A0E0MK22, A0A0E0MKK0, A0A0E0MKY9
Golgi to plasma membrane transport, and Extracellular exosome: A0A0E0JI84, A0A0E0JP23, A0A0E0JQI3, A0A0E0K599, A0A0E0K959, A0A0E0KGH1, A0A0E0KKD8, A0A0E0KQJ5, A0A0E0L3Q4, A0A0E0LI88, A0A0E0LMB8, A0A0E0LTL8, A0A0E0LY40, A0A0E0MEN6, A0A0E0MKK0, A0A0E0MKY9
Extracellular exosome, and Exocyst complex component Sec3: A0A0E0JI84, A0A0E0JP23, A0A0E0K599, A0A0E0KGH1, A0A0E0KQJ5, A0A0E0LMB8, A0A0E0LTL8, A0A0E0LY40, A0A0E0MEN6, A0A0E0MKY9
Extracellular exosome, and Exocyst complex component Sec3: A0A0E0K599, A0A0E0KGH1, A0A0E0KQJ5, A0A0E0LTL8, A0A0E0MKY9
Clathrin binding, and NECAP, PHear domain: A0A0E0JGI7, A0A0E0JGI8, A0A0E0JIF8, A0A0E0JL59, A0A0E0JMS5, A0A0E0JQV3, A0A0E0JW83, A0A0E0JZK6, A0A0E0JZK8, A0A0E0K1P0, A0A0E0K1T6, A0A0E0K3U1, A0A0E0K4T5, A0A0E0K6K1, A0A0E0K7S3, A0A0E0K8B4, A0A0E0KBY5, A0A0E0KDT4, A0A0E0KHA0, A0A0E0KP26, A0A0E0KQT6, A0A0E0KUQ3, A0A0E0KXP3, A0A0E0L5B9, A0A0E0L8H6, A0A0E0LEA9, A0A0E0LF73, A0A0E0LFX3, A0A0E0LQI9, A0A0E0LST3, A0A0E0LVR2, A0A0E0LY45, A0A0E0LZ66, A0A0E0M281, A0A0E0M8P7, A0A0E0M8Q5, A0A0E0MKN2, A0A0E0MNB7
Clathrin coat, and Clathrin coat assembly protein AP180-like: A0A0E0JGI7, A0A0E0JGI8, A0A0E0JIF8, A0A0E0JL59, A0A0E0JQV3, A0A0E0JW83, A0A0E0JZK6, A0A0E0JZK8, A0A0E0K1P0, A0A0E0K1T6, A0A0E0K3U1, A0A0E0K4T5, A0A0E0K6K1, A0A0E0K7S3, A0A0E0K8B4, A0A0E0KDT4, A0A0E0KHA0, A0A0E0KP26, A0A0E0KQT6, A0A0E0KUQ3, A0A0E0L8H6, A0A0E0LEA9, A0A0E0LF73, A0A0E0LFX3, A0A0E0LQI9, A0A0E0LST3, A0A0E0LY45, A0A0E0LZ66, A0A0E0M281, A0A0E0M8P7, A0A0E0M8Q5, A0A0E0MKN2, A0A0E0MNB7
Mixed, incl. Clathrin vesicle coat, and Eps15 homology domain: A0A0E0JGI7, A0A0E0JGI8, A0A0E0JIF8, A0A0E0JL59, A0A0E0JQV3, A0A0E0JZK6, A0A0E0JZK8, A0A0E0K1T6, A0A0E0K3U1, A0A0E0K4T5, A0A0E0K6K1, A0A0E0K7S3, A0A0E0K8B4, A0A0E0KDT4, A0A0E0KHA0, A0A0E0KP26, A0A0E0KQT6, A0A0E0KUQ3, A0A0E0LFX3, A0A0E0LQI9, A0A0E0LST3, A0A0E0LY45, A0A0E0LZ66, A0A0E0M281, A0A0E0M8P7, A0A0E0M8Q5, A0A0E0MKN2
Clathrin coat, and Eps15 homology domain: A0A0E0JIF8, A0A0E0JL59, A0A0E0JZK6, A0A0E0JZK8, A0A0E0K1T6, A0A0E0K3U1, A0A0E0K4T5, A0A0E0K6K1, A0A0E0K7S3, A0A0E0K8B4, A0A0E0KDT4, A0A0E0KHA0, A0A0E0KP26, A0A0E0KQT6, A0A0E0KUQ3, A0A0E0LFX3, A0A0E0LQI9, A0A0E0LST3, A0A0E0LZ66, A0A0E0M8P7, A0A0E0M8Q5, A0A0E0MKN2
LDL clearance, and NECAP, PHear domain: A0A0E0JL59, A0A0E0JZK6, A0A0E0JZK8, A0A0E0K3U1, A0A0E0K4T5, A0A0E0K7S3, A0A0E0K8B4, A0A0E0KDT4, A0A0E0KP26, A0A0E0LQI9, A0A0E0LST3, A0A0E0LZ66, A0A0E0M8P7, A0A0E0M8Q5, A0A0E0MKN2
LDL clearance, and NECAP, PHear domain: A0A0E0JL59, A0A0E0JZK6, A0A0E0K3U1, A0A0E0K4T5, A0A0E0K7S3, A0A0E0K8B4, A0A0E0KDT4, A0A0E0LST3, A0A0E0M8P7, A0A0E0MKN2
LDL clearance, and AP-1/2/4 complex subunit beta: A0A0E0K3U1, A0A0E0K7S3, A0A0E0K8B4, A0A0E0KDT4, A0A0E0MKN2
Mixed, incl. Perinuclear endoplasmic reticulum, and Receptor-like serine/threonine-protein kinase At4g25390-like: A0A0E0KJS0, A0A0E0L3P0, A0A0E0L5D3, A0A0E0L934, A0A0E0LAL0, A0A0E0LQJ8, A0A0E0M645, A0A0E0MFL2, A0A0E0MGF8, A0A0E0MPW3
Mixed, incl. Receptor-like serine/threonine-protein kinase At4g25390-like, and Rejection of pollen from other species: A0A0E0L3P0, A0A0E0L934, A0A0E0LAL0, A0A0E0M645, A0A0E0MFL2
Mixed, incl. AP-type membrane coat adaptor complex, and Vesicle uncoating: A0A0E0JG46, A0A0E0JIA4, A0A0E0JIR5, A0A0E0JJG7, A0A0E0JJW2, A0A0E0JLD9, A0A0E0JMY8, A0A0E0JSR6, A0A0E0JU94, A0A0E0K6F8, A0A0E0K6I1, A0A0E0K8C4, A0A0E0KA35, A0A0E0KAV4, A0A0E0KCT8, A0A0E0KJT2, A0A0E0KKL0, A0A0E0KNB1, A0A0E0KPW1, A0A0E0KSB0, A0A0E0L1Z0, A0A0E0L586, A0A0E0L7P9, A0A0E0L8C7, A0A0E0LII5, A0A0E0LIJ2, A0A0E0LNG5, A0A0E0LUL9, A0A0E0LWV2, A0A0E0LZ64, A0A0E0M2V3, A0A0E0M6Z1, A0A0E0MBH4, A0A0E0MHX0, A0A0E0MN42, A0A0E0MNC0
AP-type membrane coat adaptor complex, and Clathrin adaptor complex, small chain: A0A0E0JIR5, A0A0E0JJG7, A0A0E0JJW2, A0A0E0JLD9, A0A0E0JMY8, A0A0E0JSR6, A0A0E0JU94, A0A0E0K6I1, A0A0E0KAV4, A0A0E0KCT8, A0A0E0KJT2, A0A0E0KKL0, A0A0E0KNB1, A0A0E0KPW1, A0A0E0KSB0, A0A0E0L1Z0, A0A0E0L586, A0A0E0L8C7, A0A0E0LII5, A0A0E0LIJ2, A0A0E0LNG5, A0A0E0LUL9, A0A0E0LWV2, A0A0E0M2V3, A0A0E0M6Z1, A0A0E0MBH4, A0A0E0MN42, A0A0E0MNC0
AP-type membrane coat adaptor complex, and Clathrin adaptor complex, small chain: A0A0E0JIR5, A0A0E0JJG7, A0A0E0JJW2, A0A0E0JLD9, A0A0E0JMY8, A0A0E0JSR6, A0A0E0JU94, A0A0E0K6I1, A0A0E0KAV4, A0A0E0KCT8, A0A0E0KJT2, A0A0E0KKL0, A0A0E0KNB1, A0A0E0L1Z0, A0A0E0L586, A0A0E0L8C7, A0A0E0LNG5, A0A0E0LUL9, A0A0E0LWV2, A0A0E0M2V3, A0A0E0MBH4, A0A0E0MN42
AP-type membrane coat adaptor complex, and Clathrin adaptor complex, small chain: A0A0E0JJG7, A0A0E0JLD9, A0A0E0JMY8, A0A0E0JSR6, A0A0E0JU94, A0A0E0K6I1, A0A0E0KAV4, A0A0E0KCT8, A0A0E0KJT2, A0A0E0KKL0, A0A0E0L1Z0, A0A0E0L586, A0A0E0L8C7, A0A0E0LNG5, A0A0E0M2V3, A0A0E0MBH4, A0A0E0MN42
AP-1 adaptor complex, and Clathrin adaptor, mu subunit, conserved site: A0A0E0JLD9, A0A0E0K6I1, A0A0E0KJT2, A0A0E0L586, A0A0E0L8C7, A0A0E0MBH4, A0A0E0MN42
AP-3 adaptor complex, and Clathrin adaptor complex, small chain: A0A0E0JJG7, A0A0E0JU94, A0A0E0KAV4, A0A0E0KCT8, A0A0E0L1Z0, A0A0E0M2V3
ADP-ribosylation factor GTPase-activating protein AGD14-like, and Synaptobrevin-like: A0A0E0JH01, A0A0E0JQ70, A0A0E0JX71, A0A0E0JX76, A0A0E0K6G2, A0A0E0KD51, A0A0E0KKC4, A0A0E0L502, A0A0E0L8H4, A0A0E0M5J8
Synaptobrevin, and ADP-ribosylation factor GTPase-activating protein AGD14-like: A0A0E0JX71, A0A0E0JX76, A0A0E0K6G2, A0A0E0L8H4, A0A0E0M5J8
Mixed, incl. Perinuclear endoplasmic reticulum, and F-box protein, plant: A0A0E0KJS0, A0A0E0L5D3, A0A0E0LQJ8, A0A0E0MGF8, A0A0E0MPW3
Mixed, incl. Retromer complex, and WASH complex: A0A0E0JQH9, A0A0E0JRD5, A0A0E0JY72, A0A0E0KB42, A0A0E0KI81, A0A0E0KKA8, A0A0E0KNU7, A0A0E0KQ09, A0A0E0KRP7, A0A0E0KY20, A0A0E0L186, A0A0E0L7H8, A0A0E0L9T2, A0A0E0LAC7, A0A0E0LEB2, A0A0E0LFY3, A0A0E0LLJ4, A0A0E0LM86, A0A0E0LWX7, A0A0E0LX28, A0A0E0M559, A0A0E0MB45, A0A0E0MG28, A0A0E0MHE3, A0A0E0MMP0
Retromer complex, and Beta-glucanase: A0A0E0JQH9, A0A0E0JRD5, A0A0E0JY72, A0A0E0KB42, A0A0E0KKA8, A0A0E0KRP7, A0A0E0L186, A0A0E0L9T2, A0A0E0LFY3, A0A0E0LLJ4, A0A0E0LX28, A0A0E0M559, A0A0E0MB45, A0A0E0MG28, A0A0E0MHE3, A0A0E0MMP0
Retromer complex, and Beta-glucanase: A0A0E0JRD5, A0A0E0JY72, A0A0E0KB42, A0A0E0KKA8, A0A0E0KRP7, A0A0E0L186, A0A0E0LFY3, A0A0E0LLJ4, A0A0E0M559, A0A0E0MHE3, A0A0E0MMP0
Retromer complex: A0A0E0JRD5, A0A0E0JY72, A0A0E0KKA8, A0A0E0M559, A0A0E0MHE3, A0A0E0MMP0
WASH complex: A0A0E0KI81, A0A0E0KNU7, A0A0E0KQ09, A0A0E0L7H8, A0A0E0LAC7, A0A0E0LM86
Mixed, incl. G protein activity, and Beige/BEACH domain: A0A0E0JHV9, A0A0E0JVS5, A0A0E0JWL2, A0A0E0JZB6, A0A0E0KIX2, A0A0E0KWJ6, A0A0E0L0Q3, A0A0E0L101, A0A0E0LEX1, A0A0E0LJL9
G protein activity, and Regulation of vesicle fusion: A0A0E0JVS5, A0A0E0JZB6, A0A0E0KIX2, A0A0E0KWJ6, A0A0E0LEX1
Mixed, incl. Hydrophobic seed protein, and Protein PELPK2: A0A0E0JXB2, A0A0E0KW20, A0A0E0L460, A0A0E0LJD3, A0A0E0LMX8
Class I peroxisomal membrane protein import, and Mpv17/PMP22: A0A0E0JD56, A0A0E0JFM3, A0A0E0JFU8, A0A0E0JFW5, A0A0E0JNL0, A0A0E0JRI4, A0A0E0JTN9, A0A0E0JU24, A0A0E0JUW3, A0A0E0JXJ8, A0A0E0JXX1, A0A0E0K378, A0A0E0K5R7, A0A0E0K7Y1, A0A0E0KB61, A0A0E0KBN4, A0A0E0KCN8, A0A0E0KCN9, A0A0E0KDU3, A0A0E0KFV8, A0A0E0KJW0, A0A0E0KL68, A0A0E0KQV7, A0A0E0KT89, A0A0E0KV92, A0A0E0KXE6, A0A0E0KXK5, A0A0E0L1Y9, A0A0E0L248, A0A0E0L646, A0A0E0L695, A0A0E0L717, A0A0E0L780, A0A0E0L790, A0A0E0L9J9, A0A0E0LF96, A0A0E0LFM9, A0A0E0LLP7, A0A0E0LLQ2, A0A0E0LN57, A0A0E0LRJ2, A0A0E0LWH1, A0A0E0LXW1, A0A0E0LY41, A0A0E0LZP8, A0A0E0M360, A0A0E0M5C1, A0A0E0M5C5, A0A0E0M5C6, A0A0E0M5C7, A0A0E0M5D7, A0A0E0M5G4, A0A0E0M8I9, A0A0E0MC21, A0A0E0MIE2, A0A0E0MJ73, A0A0E0MMT8, A0A0E0MN91
Class I peroxisomal membrane protein import, and Peroxisomal transport: A0A0E0JD56, A0A0E0JFM3, A0A0E0JFU8, A0A0E0JNL0, A0A0E0JTN9, A0A0E0JU24, A0A0E0JUW3, A0A0E0JXJ8, A0A0E0JXX1, A0A0E0K378, A0A0E0K5R7, A0A0E0K7Y1, A0A0E0KB61, A0A0E0KBN4, A0A0E0KCN8, A0A0E0KCN9, A0A0E0KDU3, A0A0E0KJW0, A0A0E0KL68, A0A0E0KQV7, A0A0E0KT89, A0A0E0KV92, A0A0E0KXE6, A0A0E0KXK5, A0A0E0L1Y9, A0A0E0L248, A0A0E0L646, A0A0E0L695, A0A0E0L717, A0A0E0L780, A0A0E0L790, A0A0E0L9J9, A0A0E0LFM9, A0A0E0LLP7, A0A0E0LLQ2, A0A0E0LN57, A0A0E0LRJ2, A0A0E0LWH1, A0A0E0LXW1, A0A0E0LY41, A0A0E0LZP8, A0A0E0M360, A0A0E0M5C1, A0A0E0M5C5, A0A0E0M5C6, A0A0E0M5C7, A0A0E0M5D7, A0A0E0M5G4, A0A0E0M8I9, A0A0E0MC21, A0A0E0MIE2, A0A0E0MJ73, A0A0E0MN91
Class I peroxisomal membrane protein import, and acyl-CoA binding: A0A0E0JD56, A0A0E0JFM3, A0A0E0JFU8, A0A0E0JTN9, A0A0E0JUW3, A0A0E0JXX1, A0A0E0K378, A0A0E0K7Y1, A0A0E0KB61, A0A0E0KBN4, A0A0E0KCN8, A0A0E0KCN9, A0A0E0KDU3, A0A0E0KJW0, A0A0E0KL68, A0A0E0KQV7, A0A0E0KT89, A0A0E0KV92, A0A0E0KXE6, A0A0E0KXK5, A0A0E0L1Y9, A0A0E0L248, A0A0E0L646, A0A0E0L695, A0A0E0L717, A0A0E0L780, A0A0E0L9J9, A0A0E0LFM9, A0A0E0LLP7, A0A0E0LLQ2, A0A0E0LN57, A0A0E0LRJ2, A0A0E0LWH1, A0A0E0LXW1, A0A0E0LZP8, A0A0E0M360, A0A0E0M5C1, A0A0E0M5C5, A0A0E0M5C6, A0A0E0M5C7, A0A0E0M5D7, A0A0E0M5G4, A0A0E0M8I9, A0A0E0MN91
Class I peroxisomal membrane protein import, and Peroxisomal transport: A0A0E0JD56, A0A0E0JFM3, A0A0E0JFU8, A0A0E0JTN9, A0A0E0JUW3, A0A0E0JXX1, A0A0E0K378, A0A0E0K7Y1, A0A0E0KBN4, A0A0E0KCN8, A0A0E0KCN9, A0A0E0KDU3, A0A0E0KJW0, A0A0E0KL68, A0A0E0KQV7, A0A0E0KT89, A0A0E0KV92, A0A0E0KXE6, A0A0E0KXK5, A0A0E0L1Y9, A0A0E0L248, A0A0E0L646, A0A0E0L695, A0A0E0L780, A0A0E0L9J9, A0A0E0LFM9, A0A0E0LN57, A0A0E0LWH1, A0A0E0LXW1, A0A0E0LZP8, A0A0E0M360, A0A0E0M5C1, A0A0E0M5C5, A0A0E0M5C6, A0A0E0M5C7, A0A0E0M5D7, A0A0E0M5G4, A0A0E0M8I9, A0A0E0MN91
Class I peroxisomal membrane protein import, and Peroxisomal transport: A0A0E0JFM3, A0A0E0JTN9, A0A0E0JUW3, A0A0E0JXX1, A0A0E0K378, A0A0E0K7Y1, A0A0E0KBN4, A0A0E0KCN8, A0A0E0KCN9, A0A0E0KDU3, A0A0E0KQV7, A0A0E0KT89, A0A0E0KV92, A0A0E0KXK5, A0A0E0L1Y9, A0A0E0L248, A0A0E0L646, A0A0E0L695, A0A0E0L780, A0A0E0L9J9, A0A0E0LFM9, A0A0E0LN57, A0A0E0LWH1, A0A0E0LXW1, A0A0E0LZP8, A0A0E0M360, A0A0E0M5C1, A0A0E0M5C5, A0A0E0M5C6, A0A0E0M5C7, A0A0E0M5D7, A0A0E0M5G4, A0A0E0M8I9, A0A0E0MN91
